# Retinol metabolism - Natator depressus (flatback sea turtle)
KEGG pathway nds00830
Organism: Natator depressus (flatback sea turtle) (Eukaryotes > Animals > Reptiles > Testudines)
Genes are placed on KEGG's reference pathway by orthology. The organism may not use every step.
Only part of this genome's gene assignments is listed here.
Class: Metabolism > Metabolism of cofactors and vitamins

[Reactions]
  beta-Carotene => Retinal. beta-Carotene + Oxygen <=> 2 Retinal (R00032, EC 1.13.11.63). Catalysed by beta-carotene 15,15'-dioxygenase: BCO1 (141996636).
  Retinal => Retinoate. Retinal + NAD+ + H2O <=> Retinoate + NADH + H+ (R02123, EC 1.2.1.36). Catalysed by retinal dehydrogenase: ALDH1A1 (141987673), ALDH1A2 (141995228), ALDH1A3 (141995378).
  Retinoate => all-trans-Retinoyl-beta-glucuronide. Retinoate + UDP-glucuronate <=> all-trans-Retinoyl-beta-glucuronide + UDP (R02902, EC 2.4.1.17). Catalysed by glucuronosyltransferase: 141986069.
  Retinoate => all-trans-18-Hydroxyretinoic acid. Retinoate + [Reduced NADPH---hemoprotein reductase] + Oxygen <=> all-trans-18-Hydroxyretinoic acid + [Oxidized NADPH---hemoprotein reductase] + H2O (R08390, EC 1.14.14.1, 1.14.14.-). Catalysed by cytochrome P450 family 2 subfamily C: 141999079; cytochrome P450 family 26 subfamily A: CYP26A1 (141991663); cytochrome P450 family 26 subfamily B: CYP26B1 (141986907); cytochrome P450 family 26 subfamily C: CYP26C1 (141991664).
  Retinoate => all-trans-4-Hydroxyretinoic acid. Retinoate + [Reduced NADPH---hemoprotein reductase] + Oxygen <=> all-trans-4-Hydroxyretinoic acid + [Oxidized NADPH---hemoprotein reductase] + H2O (R08392, EC 1.14.14.1, 1.14.14.-). Catalysed by cytochrome P450 family 2 subfamily C: 141999079; cytochrome P450 family 2 subfamily W1: CYP2W1 (141994827); cytochrome P450 family 26 subfamily A: CYP26A1; cytochrome P450 family 26 subfamily B: CYP26B1; cytochrome P450 family 26 subfamily C: CYP26C1.
  Retinal => Retinoate. Retinal + Oxygen + H2O <=> Retinoate + Hydrogen peroxide (R02125, EC 1.2.3.1). Catalysed by aldehyde oxidase: AOX1 (141996110), 141996111.
  11-cis-Retinal <=> 11-cis-Retinol. 11-cis-Retinol + NAD+ <=> 11-cis-Retinal + NADH + H+ (R03048, EC 1.1.1.-). Catalysed by retinol dehydrogenase 10: RDH10 (141982295), 141997310.
  11-cis-Retinol => 11-cis-Retinyl palmitate. Palmitoyl-CoA + 11-cis-Retinol <=> CoA + 11-cis-Retinyl palmitate (R08381, EC 2.3.1.76). Catalysed by diacylglycerol O-acyltransferase 1: DGAT1 (141982009), 141996452.
  11-cis-Retinol => 11-cis-Retinyl palmitate. Palmitoylphosphatidylcholine + 11-cis-Retinol <=> 11-cis-Retinyl palmitate + 2-Acyl-sn-glycero-3-phosphocholine (R08389, EC 2.3.1.135). Catalysed by phosphatidylcholine-retinol O-acyltransferase: LRAT (141986502).
  11-cis-Retinal <=> 11-cis-Retinol. 11-cis-Retinol + NADP+ <=> 11-cis-Retinal + NADPH + H+ (R08380, EC 1.1.1.-). Catalysed by retinol dehydrogenase 10: RDH10, 141997310.
  9-cis-Retinal => 9-cis-Retinoic acid. 9-cis-Retinal + Oxygen + H2O <=> 9-cis-Retinoic acid + Hydrogen peroxide (R08384, EC 1.2.3.1). Catalysed by aldehyde oxidase: AOX1, 141996111.
  9-cis-Retinal => 9-cis-Retinoic acid. 9-cis-Retinal + NAD+ + H2O <=> 9-cis-Retinoic acid + NADH + H+ (R08385, EC 1.2.1.36). Catalysed by retinal dehydrogenase: ALDH1A1, ALDH1A2, ALDH1A3.
  9-cis-Retinol <=> 9-cis-Retinal. 9-cis-Retinol + NADP+ <=> 9-cis-Retinal + NADPH + H+ (R08383, EC 1.1.1.-). Catalysed by retinol dehydrogenase 12: 141989138.
  Retinol <=> Retinal. Retinol + NAD+ <=> Retinal + NADH + H+ (R02124, EC 1.1.1.1, 1.1.1.105). Catalysed by S-(hydroxymethyl)glutathione dehydrogenase / alcohol dehydrogenase: 141986290; alcohol dehydrogenase 4: 141986289; dehydrogenase/reductase SDR family member 7C: DHRS7C (141998276).
  Retinol => Retinyl ester. Acyl-CoA + Retinol <=> CoA + Retinyl ester (R02366, EC 2.3.1.76). Catalysed by diacylglycerol O-acyltransferase 1: DGAT1, 141996452.
  Retinyl ester => Retinol. Retinyl palmitate + H2O <=> Retinol + Hexadecanoic acid (R02368, EC 3.1.1.-). Catalysed by patatin-like phospholipase domain-containing protein 4: PNPLA4 (141983054).
  Retinol <=> Retinyl palmitate. Palmitoyl-CoA + Retinol <=> CoA + Retinyl palmitate (R02367, EC 2.3.1.76). Catalysed by diacylglycerol O-acyltransferase 1: DGAT1, 141996452.
  Retinol => all-trans-13,14-Dihydroretinol. all-trans-13,14-Dihydroretinol + Acceptor <=> Retinol + Reduced acceptor (R07163, EC 1.3.99.23). Catalysed by all-trans-retinol 13,14-reductase: RETSAT (141978204), 141978453.
  Retinol <=> Retinal. Retinol + NADP+ <=> Retinal + NADPH + H+ (R08379, EC 1.1.1.300, 1.1.1.-). Catalysed by retinol dehydrogenase 10: RDH10, 141997310; retinol dehydrogenase 12: 141989138.
  Retinol => Retinyl ester. Phosphatidylcholine + Retinol <=> 2-Acyl-sn-glycero-3-phosphocholine + Retinyl ester (R08387, EC 2.3.1.135). Catalysed by phosphatidylcholine-retinol O-acyltransferase: LRAT.
  Retinyl ester => 11-cis-Retinol. Retinyl ester + H2O <=> 11-cis-Retinol + Fatty acid (R08388, EC 3.1.1.64). Catalysed by retinoid isomerohydrolase / lutein isomerase: RPE65 (141992925).
  Retinol => all-trans-3,4-Didehydroretinol. Retinol + 2 Reduced adrenal ferredoxin + 2 H+ + Oxygen <=> all-trans-3,4-Didehydroretinol + 2 Oxidized adrenal ferredoxin + 2 H2O (R11952, EC 1.14.19.53). Catalysed by all-trans-retinol 3,4-desaturase: CYP27C1 (141995532).
